RNA degradation - Polistes canadensis
KEGG pathway pcf03018
Organism: Polistes canadensis (Eukaryotes > Animals > Insects > Hymenoptera)
Projected from a reference pathway through KEGG orthologs, so not all of it need apply to this organism.
Class: Genetic Information Processing > Folding, sorting and degradation

The correct processing, quality control and turnover of cellular RNA molecules are critical to many aspects in the expression of genetic information. In eukaryotes, two major pathways of mRNA decay exist and both pathways are initiated by poly(A) shortening of the mRNA. In the 5' to 3' pathway, this is followed by decapping which then permits the 5' to 3' exonucleolytic degradation of transcripts. In the 3' to 5' pathway, the exosome, a large multisubunit complex, plays a key role. The exosome exists in archaeal cells, too. In bacteria, endoribonuclease E, a key enzyme involved in RNA decay and processing, organizes a protein complex called degradosome. RNase E or R interacts with the phosphate-dependent exoribonuclease polynucleotide phosphorylase, DEAD-box helicases, and additional factors in the RNA-degrading complex.

Interactions and regulation (reference wiring, genes placed by orthology):
- PAN2 binds PAN3.
- pAbp binds Tob/106791893 [TOB]/106784969 [TOB].
- pAbp activates PAN3 by binding.
- pAbp activates Pop2.

Genes:
- Dcps (106787996): m7GpppX diphosphatase [K12584; EC 3.6.1.59]
- Csl4 (106788839): exosome complex component CSL4 [K07573]
- Naam (106784789): uncharacterized protein LOC106784789 isoform X1 [K03679]
- Rrp40 (106788382): exosome complex component RRP40 [K03681]
- 106785577: exosome complex component RRP43-like [K12586]
- 106785625: exosome complex component MTR3-like [K12587]
- Rrp42 (106788945): exosome complex exonuclease RRP42-like isoform X1 [K12589]
- Ski6 (106791922): exosome complex component RRP41 [K11600]
- Rrp46 (106791623): exosome complex component RRP46 [K12590]
- Rrp45 (106788867): exosome complex component RRP45 isoform X1 [K03678]
- Rrp6 (106791205): exosome component 10 [K12591; EC 3.1.13.-]
- 106785792: nuclear nucleic acid-binding protein C1D-like [K12592]
- Mpp6 (106791447): M-phase phosphoprotein 6 [K12593]
- 106784430: non-canonical poly(A) RNA polymerase PAPD5-like [K03514; EC 2.7.7.19]
- Mtr4 (106793263): superkiller viralicidic activity 2-like 2 [K12598; EC 5.6.2.6]
- tst (106784716): helicase SKI2W [K12599; EC 5.6.2.6]
- 106785825: tetratricopeptide repeat protein 37 [K12600]
- 106791040: WD repeat-containing protein 61 isoform X1 [K12602]
- 106788064: CCR4-NOT transcription complex subunit 6-like [K12603; EC 3.1.13.4]
- Not1 (106784657): CCR4-NOT transcription complex subunit 1 isoform X1 [K12604]
- 106784396: CCR4-NOT transcription complex subunit 2 [K12605]
- Not3 (106785202): CCR4-NOT transcription complex subunit 3 [K12580]
- Cnot4 (106789085): myb-like protein I isoform X1 [K10643; EC 2.3.2.27]
- Pop2 (106785454): CCR4-NOT transcription complex subunit 7 isoform X1 [K12581]
- Rcd-1 (106791503): cell differentiation protein RCD1 homolog [K12606]
- Not10 (106788022): CCR4-NOT transcription complex subunit 10 [K12607]
- 106784684: ATP-dependent RNA helicase DHX36-like [K14442; EC 5.6.2.6]
- 106784599: poly(A)-specific ribonuclease PARN-like domain-containing protein 1 [K01148; EC 3.1.13.4]
- 106791893: protein BTG1 [K14443]
- 106784969: maternal B9.10 protein-like [K14443]
- Tob (106788193): protein Tob1 [K14443]
- pAbp (106787918): polyadenylate-binding protein 1 [K13126]
- PAN2 (106790774): PAB-dependent poly(A)-specific ribonuclease subunit PAN2 isoform X1 [K12571; EC 3.1.13.4]
- PAN3 (106792301): PAB-dependent poly(A)-specific ribonuclease subunit PAN3 [K12572]
- DCP1 (106788660): mRNA-decapping enzyme 1A [K12611; EC 3.-.-.-]
- DCP2 (106792850): m7GpppN-mRNA hydrolase [K12613; EC 3.6.1.62]
- me31B (106786936): putative ATP-dependent RNA helicase me31b isoform X1 [K12614; EC 5.6.2.7]
- Edc3 (106785971): enhancer of mRNA-decapping protein 3 [K12615]
- Ge-1 (106788505): enhancer of mRNA-decapping protein 4 [K12616]
- Patr-1 (106789349): protein PAT1 homolog 1 [K12617]
- pcm (106790418): 5'-3' exoribonuclease 1 [K12618; EC 3.1.13.-]
- Rat1 (106790099): 5'-3' exoribonuclease 2 homolog [K12619; EC 3.1.13.-]
- LSm1 (106792822): U6 snRNA-associated Sm-like protein LSm1 [K12620]
- 106788978: U6 snRNA-associated Sm-like protein LSm2 [K12621]
- LSm3 (106792711): U6 snRNA-associated Sm-like protein LSm3 [K12622]
- 106789802: U6 snRNA-associated Sm-like protein LSm4 [K12623]
- 106792172: U6 snRNA-associated Sm-like protein LSm5 [K12624]
- 106789506: U6 snRNA-associated Sm-like protein LSm6 [K12625]
- LSm7 (106789420): U6 snRNA-associated Sm-like protein LSm7 [K12626]
- 106786069: U6 snRNA-associated Sm-like protein LSm8 [K12627]
- 106785846: enolase-like [K01689; EC 4.2.1.11]
- Eno (106791988): enolase [K01689; EC 4.2.1.11]
- PNPase (106790100): polyribonucleotide nucleotidyltransferase 1, mitochondrial [K00962; EC 2.7.7.8]
- Pfk (106789132): ATP-dependent 6-phosphofructokinase isoform X1 [K00850; EC 2.7.1.11]
- Hsc70-5 (106785207): heat shock 70 kDa protein cognate 5 [K04043]
- Hsp60A (106791225): 60 kDa heat shock protein, mitochondrial [K04077; EC 5.6.1.7]

Related pathways:
- mRNA surveillance pathway
